Glutathione biosynthesis in Leptospira koniambonensis

Class: Sulfur metabolism. Proteins placed by automatic annotation (unreviewed entries).

Sub-pathway: glutathione from L-cysteine and L-glutamate
Step 1 of 2: glutamate--cysteine ligase (EC 6.3.2.2). Genes: gshA (EHQ52_01170, A0A4R9JD94)
  L-cysteine + L-glutamate + ATP = gamma-L-glutamyl-L-cysteine + ADP + phosphate + H(+) [RHEA:13285]
